16bestgem Pylaiella littoralis: hydrogen sulfide biosynthesis II (mammalian)
Organism: Pylaiella littoralis
5 reactions and 9 genes.

- H2O + L-homocysteine -> hydrogen sulfide + 2-oxobutanoate + ammonium in the cytosol. L-Homocysteine hydrogen-sulfide-lyase (deaminating), encoded by P_littoralis_Contig9_308_1.
- L-cysteine + H2O <-> L-serine + hydrogen sulfide in the cytosol. L-Serine hydro-lyase (adding homocysteine), encoded by (P_littoralis_Contig34_155_4) or (P_littoralis_Contig624_4_1).
- L-cysteine + H2O -> pyruvate + hydrogen sulfide + ammonium in the cytosol. cystathionine gamma-lyase, encoded by (P_littoralis_Contig1082_1_1) or (P_littoralis_Contig786_1_2) or (P_littoralis_Contig303_30_2) or (P_littoralis_Contig9_308_1) or (P_littoralis_Contig27_125_2 and P_littoralis_Contig54_115_1 and P_littoralis_Contig54_135_1).
- 2 L-cysteine -> hydrogen sulfide + lanthionine in the cytosol. RXN66-534, encoded by (P_littoralis_Contig34_155_4) or (P_littoralis_Contig624_4_1).
- L-cysteine + L-homocysteine -> L-cystathionine + hydrogen sulfide in the cytosol. RXN66-562, encoded by (P_littoralis_Contig34_155_4) or (P_littoralis_Contig624_4_1).